A KEGG organism pathway
Organism: Rhodococcus koreensis (Prokaryotes > Bacteria > Actinomycetota > Rhodococcus)
Genes are placed on KEGG's reference pathway by orthology. The organism may not use every step.

Reaction sequence 1:
1. L-Ornithine <=> L-Glutamate 5-semialdehyde. L-Ornithine + 2-Oxoglutarate <=> L-Glutamate 5-semialdehyde + L-Glutamate (R00667, EC 2.6.1.13). Catalysed by ornithine--oxo-acid transaminase: rocD (JWS14_33605).
2. L-Glutamate 5-semialdehyde <=> (S)-1-Pyrroline-5-carboxylate. L-Glutamate 5-semialdehyde <=> (S)-1-Pyrroline-5-carboxylate + H2O (R03314). Non-enzymatic.
3. (S)-1-Pyrroline-5-carboxylate <=> L-Proline. L-Proline + NAD+ <=> (S)-1-Pyrroline-5-carboxylate + NADH + H+ (R01248, EC 1.5.1.2). Catalysed by pyrroline-5-carboxylate reductase: JWS14_10525, proC (JWS14_24595). Alternatively: L-Proline + NADP+ <=> (S)-1-Pyrroline-5-carboxylate + NADPH + H+ (R01251, EC 1.5.1.2). Catalysed by pyrroline-5-carboxylate reductase: JWS14_10525, proC.
4. L-Proline => (S)-1-Pyrroline-5-carboxylate. L-Proline + Quinone <=> (S)-1-Pyrroline-5-carboxylate + Hydroquinone (R01253, EC 1.5.5.2). Catalysed by proline dehydrogenase: JWS14_25190, JWS14_32510.

Reaction sequence 2:
1. L-Glutamate => L-Glutamyl 5-phosphate. ATP + L-Glutamate <=> ADP + L-Glutamyl 5-phosphate (R00239, EC 2.7.2.11). Catalysed by glutamate 5-kinase: JWS14_06775.
2. L-Glutamyl 5-phosphate => L-Glutamate 5-semialdehyde. L-Glutamate 5-semialdehyde + Orthophosphate + NADP+ <=> L-Glutamyl 5-phosphate + NADPH + H+ (R03313, EC 1.2.1.41). Catalysed by glutamate-5-semialdehyde dehydrogenase: JWS14_06725.
3. L-Glutamate 5-semialdehyde <=> (S)-1-Pyrroline-5-carboxylate. L-Glutamate 5-semialdehyde <=> (S)-1-Pyrroline-5-carboxylate + H2O (R03314). Non-enzymatic.
4. (S)-1-Pyrroline-5-carboxylate <=> L-Proline. Reaction R01251 (JWS14_10525, proC), as in step 3 of reaction sequence 1.

Reaction sequence 3 (genes listed for only part of it):
1. Putrescine => gamma-L-Glutamylputrescine. Reaction R07414. No gene is listed for this step.
2. gamma-L-Glutamylputrescine => gamma-Glutamyl-gamma-aminobutyraldehyde. gamma-L-Glutamylputrescine + H2O + Oxygen <=> gamma-Glutamyl-gamma-aminobutyraldehyde + Ammonia + Hydrogen peroxide (R07415, EC 1.4.3.-). Catalysed by gamma-glutamylputrescine oxidase: JWS14_16865.
3. gamma-Glutamyl-gamma-aminobutyraldehyde => 4-(L-gamma-Glutamylamino)butanoate. gamma-Glutamyl-gamma-aminobutyraldehyde + NAD+ + H2O <=> 4-(L-gamma-Glutamylamino)butanoate + NADH + H+ (R07417, EC 1.2.1.99). Catalysed by 4-(gamma-glutamylamino)butanal dehydrogenase: JWS14_09085. Alternatively: gamma-Glutamyl-gamma-aminobutyraldehyde + NADP+ + H2O <=> 4-(L-gamma-Glutamylamino)butanoate + NADPH + H+ (R07418, EC 1.2.1.99). Catalysed by 4-(gamma-glutamylamino)butanal dehydrogenase: JWS14_09085.
4. 4-(L-gamma-Glutamylamino)butanoate => 4-Aminobutanoate. Reaction R07419. No gene is listed for this step.

Reaction sequence 4 (genes listed for only part of it):
1. L-Arginine => Agmatine. L-Arginine <=> Agmatine + CO2 (R00566, EC 4.1.1.19). Catalysed by arginine decarboxylase: JWS14_48580.
2. Agmatine => Putrescine. Reaction R01157. No gene is listed for this step.
3. New starting compound: S-Adenosyl-L-methionine => S-Adenosylmethioninamine. Reaction R00178. No gene is listed for this step.
4. S-Adenosylmethioninamine + Putrescine => Spermidine. S-Adenosylmethioninamine + Putrescine <=> 5'-Methylthioadenosine + Spermidine (R01920, EC 2.5.1.16). Catalysed by spermidine synthase: JWS14_12055.

Reaction sequence 5 (genes listed for only part of it):
1. Putrescine => N-Acetylputrescine. Reaction R01156. No gene is listed for this step.
2. N-Acetylputrescine => N4-Acetylaminobutanal. N-Acetylputrescine + H2O + Oxygen <=> N4-Acetylaminobutanal + Ammonia + Hydrogen peroxide (R04025, EC 1.4.3.4). Catalysed by monoamine oxidase: JWS14_08970, JWS14_31245.
3. N4-Acetylaminobutanal => 4-Acetamidobutanoate. N4-Acetylaminobutanal + NAD+ + H2O <=> 4-Acetamidobutanoate + NADH + H+ (R05050, EC 1.2.1.3). Catalysed by aldehyde dehydrogenase (NAD+): JWS14_00300, JWS14_03985, JWS14_08980, JWS14_10805, JWS14_14580, JWS14_16015, JWS14_16080, JWS14_16220, JWS14_16645, JWS14_20740, JWS14_25025, JWS14_25710, JWS14_25755, JWS14_28405, JWS14_41485, JWS14_41660, JWS14_42060, JWS14_44075, JWS14_44210, JWS14_44425.
4. 4-Acetamidobutanoate => 4-Aminobutanoate. Reaction R01987. No gene is listed for this step.

Further reactions:
L-Glutamate 5-semialdehyde => L-Glutamate. L-Glutamate 5-semialdehyde + NADP+ + H2O <=> L-Glutamate + NADPH + H+ (R13148, EC 1.2.1.88). Catalysed by 1-pyrroline-5-carboxylate dehydrogenase: pruA (JWS14_24645), pruA (JWS14_25195), pruA (JWS14_32505).
L-Arginine => L-Ornithine. L-Arginine + 2 H2O <=> L-Ornithine + CO2 + 2 Ammonia (R13308, EC 3.5.3.27). Catalysed by arginine dihydrolase: JWS14_33600.
N(omega)-Hydroxyarginine => Nitric oxide. 2 N(omega)-Hydroxyarginine + Reduced flavodoxin + 2 Oxygen <=> 2 L-Citrulline + 2 Nitric oxide + Oxidized flavodoxin + 2 H2O (R11713, EC 1.14.14.47). Catalysed by nitric-oxide synthase, bacterial: JWS14_14015.
4-Guanidinobutanamide => 4-Guanidinobutanoate. 4-Guanidinobutanamide + H2O <=> 4-Guanidinobutanoate + Ammonia (R03180, EC 3.5.1.4). Catalysed by amidase: JWS14_06405, JWS14_16550, JWS14_18410, JWS14_21465, JWS14_21960, JWS14_23825, JWS14_26510, JWS14_26680, JWS14_32895, JWS14_40520, JWS14_48915, JWS14_48930, JWS14_48940.
L-Arginine => N(omega)-Hydroxyarginine. 2 L-Arginine + 2 Reduced flavodoxin + 2 Oxygen <=> 2 N(omega)-Hydroxyarginine + 2 Oxidized flavodoxin + 2 H2O (R11712, EC 1.14.14.47). Catalysed by nitric-oxide synthase, bacterial: JWS14_14015.
Agmatine => N-Carbamoylputrescine. Agmatine + H2O <=> N-Carbamoylputrescine + Ammonia (R01416, EC 3.5.3.12). Catalysed by agmatine deiminase: JWS14_02000, JWS14_02040, JWS14_23720, JWS14_30635.
N-Carbamoylputrescine => Putrescine. N-Carbamoylputrescine + H2O <=> Putrescine + CO2 + Ammonia (R01152, EC 3.5.1.53). Catalysed by N-carbamoylputrescine amidase: JWS14_01770, JWS14_02005, JWS14_23725, JWS14_30640.
Putrescine => 4-Aminobutyraldehyde. Putrescine + Oxygen + H2O <=> 4-Aminobutyraldehyde + Ammonia + Hydrogen peroxide (R01151, EC 1.4.3.10). Catalysed by putrescine oxidase: JWS14_30710.
4-Aminobutyraldehyde => 4-Aminobutanoate. 4-Aminobutyraldehyde + NADP+ + H2O <=> 4-Aminobutanoate + NADPH + H+ (R01986, EC 1.2.1.3). Catalysed by aldehyde dehydrogenase (NAD+): JWS14_00300, JWS14_03985, JWS14_08980, JWS14_10805, JWS14_14580, JWS14_16015, JWS14_16080, JWS14_16220, JWS14_16645, JWS14_20740, JWS14_25025, JWS14_25710, JWS14_25755, JWS14_28405, JWS14_41485, JWS14_41660, JWS14_42060, JWS14_44075, JWS14_44210, JWS14_44425.
4-Aminobutyraldehyde => 4-Aminobutanoate. 4-Aminobutyraldehyde + NAD+ + H2O <=> 4-Aminobutanoate + NADH + H+ (R02549, EC 1.2.1.19, 1.2.1.3). Catalysed by aldehyde dehydrogenase (NAD+): JWS14_00300, JWS14_03985, JWS14_08980, JWS14_10805, JWS14_14580, JWS14_16015, JWS14_16080, JWS14_16220, JWS14_16645, JWS14_20740, JWS14_25025, JWS14_25710, JWS14_25755, JWS14_28405, JWS14_41485, JWS14_41660, JWS14_42060, JWS14_44075, JWS14_44210, JWS14_44425; aminobutyraldehyde dehydrogenase: JWS14_04090, JWS14_14705, JWS14_18020, JWS14_38410.
Putrescine => 4-Aminobutyraldehyde. Putrescine + Pyruvate <=> 4-Aminobutyraldehyde + L-Alanine (R08714, EC 2.6.1.113). Catalysed by putrescine---pyruvate transaminase: JWS14_36650.
Creatine => Urea + Sarcosine. Creatine + H2O <=> Sarcosine + Urea (R01566, EC 3.5.3.3). Catalysed by creatinase: JWS14_09375.
Creatinine <=> Creatine. Creatinine + H2O <=> Creatine (R01884, EC 3.5.2.10). Catalysed by creatinine amidohydrolase: JWS14_45315.
Creatinine => N-Methylhydantoin. Creatinine + H2O <=> N-Methylhydantoin + Ammonia (R02922, EC 3.5.4.21). Catalysed by cytosine/creatinine deaminase: JWS14_28275.
N-Methylhydantoin <=> N-Carbamoylsarcosine. ATP + N-Methylhydantoin + 2 H2O <=> ADP + Orthophosphate + N-Carbamoylsarcosine (R03187, EC 3.5.2.14). Catalysed by N-methylhydantoinase A: JWS14_16000, JWS14_16235, JWS14_18365, JWS14_19415, JWS14_43160; N-methylhydantoinase B: JWS14_16005, JWS14_16230, JWS14_18360, JWS14_43155.
L-Glutamate 5-semialdehyde => L-Glutamate. L-Glutamate 5-semialdehyde + NAD+ + H2O <=> L-Glutamate + NADH + H+ (R00245, EC 1.2.1.88). Catalysed by 1-pyrroline-5-carboxylate dehydrogenase: pruA.
(S)-1-Pyrroline-5-carboxylate => L-Glutamate. (S)-1-Pyrroline-5-carboxylate + NAD+ + 2 H2O <=> L-Glutamate + NADH + H+ (R00707, EC 1.2.1.88). Catalysed by 1-pyrroline-5-carboxylate dehydrogenase: pruA.
L-1-Pyrroline-3-hydroxy-5-carboxylate => Hydroxyproline. Hydroxyproline + NAD+ <=> L-1-Pyrroline-3-hydroxy-5-carboxylate + NADH + H+ (R03291, EC 1.5.1.2). Catalysed by pyrroline-5-carboxylate reductase: JWS14_10525, proC.
L-1-Pyrroline-3-hydroxy-5-carboxylate => Hydroxyproline. Hydroxyproline + NADP+ <=> L-1-Pyrroline-3-hydroxy-5-carboxylate + NADPH + H+ (R03293, EC 1.5.1.2). Catalysed by pyrroline-5-carboxylate reductase: JWS14_10525, proC.
L-4-Hydroxyglutamate semialdehyde => L-erythro-4-Hydroxyglutamate. L-erythro-4-Hydroxyglutamate + NADH + H+ <=> L-4-Hydroxyglutamate semialdehyde + NAD+ + H2O (R05051, EC 1.2.1.88). Catalysed by 1-pyrroline-5-carboxylate dehydrogenase: pruA.
L-erythro-4-Hydroxyglutamate => (4R)-4-Hydroxy-2-oxoglutarate. L-erythro-4-Hydroxyglutamate + 2-Oxoglutarate <=> (4R)-4-Hydroxy-2-oxoglutarate + L-Glutamate (R05052, EC 2.6.1.1). Catalysed by aspartate aminotransferase: JWS14_16570.
L-1-Pyrroline-3-hydroxy-5-carboxylate => L-erythro-4-Hydroxyglutamate. L-1-Pyrroline-3-hydroxy-5-carboxylate + NAD+ + 2 H2O <=> L-erythro-4-Hydroxyglutamate + NADH + H+ (R04444, EC 1.2.1.88). Catalysed by 1-pyrroline-5-carboxylate dehydrogenase: pruA.
L-1-Pyrroline-3-hydroxy-5-carboxylate => L-erythro-4-Hydroxyglutamate. L-1-Pyrroline-3-hydroxy-5-carboxylate + NADP+ + 2 H2O <=> L-erythro-4-Hydroxyglutamate + NADPH + H+ (R04445, EC 1.2.1.88). Catalysed by 1-pyrroline-5-carboxylate dehydrogenase: pruA.
L-Proline <=> D-Proline (R01255, EC 5.1.1.4). Catalysed by proline racemase: JWS14_19050, JWS14_24770, JWS14_38350.
Peptide => L-Proline. Peptide + H2O <=> L-Proline + Peptide (R00135, EC 3.4.11.5). Catalysed by proline iminopeptidase: pip (JWS14_06070), pip (JWS14_17240).
cis-3-Hydroxy-L-proline => 1-Pyrroline-2-carboxylate. cis-3-Hydroxy-L-proline <=> 1-Pyrroline-2-carboxylate + H2O (R11625, EC 4.2.1.171). Catalysed by cis-L-3-hydroxyproline dehydratase: JWS14_15390.

Other genes on the map:
speB (JWS14_15425): agmatinase [K25365; EC 3.5.3.7, 3.5.3.10]
speB (JWS14_18520): agmatinase [K25365; EC 3.5.3.7, 3.5.3.10]

Name of this pathway: Arginine and proline metabolism - Rhodococcus koreensis
KEGG pathway rko00330
Class: Metabolism > Amino acid metabolism

Modules complete in this genome:
Proline biosynthesis, glutamate => proline (M00015)
Proline degradation, proline => glutamate (M00970)
Proline metabolism (M00972)
